Organism: Durio zibethinus
Source: MapMan bin assignment (PLAZA 5.0)

Genes assigned to this bin (1):
- Duzib147G0934

MapMan bin: Chromatin organisation > histone chaperone activities > CAF1 histone chaperone complex > component CAF1b/FAS2
Identifier: 12.2.1.2
Parent bin: Chromatin organisation > histone chaperone activities > CAF1 histone chaperone complex
